Molybdopterin biosynthesis in Mangrovibacter plantisponsor

Class: Cofactor biosynthesis. Proteins placed by automatic annotation (unreviewed entries).

Member: molybdopterin synthase (EC 2.8.1.12). Genes: DES37_114113 (A0A317PVU9)
  2 [molybdopterin-synthase sulfur-carrier protein]-C-terminal-Gly-aminoethanethioate + cyclic pyranopterin phosphate + H2O = molybdopterin + 2 [molybdopterin-synthase sulfur-carrier protein]-C-terminal Gly-Gly + 2 H(+) [RHEA:26333]
Member: molybdopterin molybdotransferase (EC 2.10.1.1). Genes: DES37_104364 (A0A317Q355)
  adenylyl-molybdopterin + molybdate = Mo-molybdopterin + AMP + H(+) [RHEA:35047]
Member: GTP 3',8-cyclase (EC 4.1.99.22). Genes: moaA (DES37_114109, A0A317PTJ7)
  GTP + AH2 + S-adenosyl-L-methionine = (8S)-3',8-cyclo-7,8-dihydroguanosine 5'-triphosphate + 5'-deoxyadenosine + L-methionine + A + H(+) [RHEA:49576]
Member: cyclic pyranopterin monophosphate synthase (EC 4.6.1.17). Genes: moaC (DES37_114111, A0A317PTP5)
  (8S)-3',8-cyclo-7,8-dihydroguanosine 5'-triphosphate = cyclic pyranopterin phosphate + diphosphate [RHEA:49580]
Other members. Genes: DES37_114110 (A0A317PTL9), DES37_114112 (A0A317PVS6)
